phenylethylamine degradation I in Paragemmobacter aquarius
Subsystem of Gemmobacter-aquarius (paromita98/RECONSTRUCTION-OF-GENOME-SCALE-METABOLIC-MODEL), a genome-scale metabolic model of Paragemmobacter aquarius. It holds 19 reactions and 7 genes.

1. Tryptamine:oxygen oxidoreductase(deaminating)(flavin-containing), EC 1.4.3.4, 1.4.3.9
   H2O + O2 + Tryptamine => H2O2 + NH3 + Indoleacetaldehyde  (cytosol)
   KEGG R02173; MetaNetX MNXR104952

2. Tyramine:oxygen oxidoreductase(deaminating)(flavin-containing), EC 1.4.3.4, 1.4.3.9
   H2O + O2 + Tyramine => H2O2 + NH3 + 4-Hydroxyphenylacetaldehyde  (cytosol)
   KEGG R02382; MetaNetX MNXR104996

3. Aminoacetone:oxygen oxidoreductase(deaminating)(flavin-containing), EC 1.4.3.4, 1.4.3.9
   H2O + O2 + Aminoacetone => H2O2 + NH3 + 2-Oxopropanal  (cytosol)
   KEGG R02529; MetaNetX MNXR95149

4. 4-[(1R)-2-Amino-1-hydroxyethyl]-1,2-benzenediol:oxygen oxidoreductase(deaminating)(flavin-containing), EC 1.4.3.4, 1.4.3.9
   H2O + O2 + Arterenol => H2O2 + NH3 + 3,4-Dihydroxymandelaldehyde  (cytosol)
   KEGG R02532; MetaNetX MNXR94988

5. Phenethylamine:oxygen oxidoreductase (deaminating), EC 1.4.3.4, 1.4.3.9
   H2O + O2 + Phenethylamine => H2O2 + NH3 + alpha-Tolualdehyde  (cytosol)
   KEGG R02613; MetaNetX MNXR102461

6. Phenylacetaldehyde:NAD+ oxidoreductase, EC 1.2.1.5
   H2O + NAD + alpha-Tolualdehyde <=> H+ + NADH + PACT  (cytosol)
   Genes: NZ_CP028918_1_1433937_1432510 or NZ_CP028918_1_2025767_2024346 or NZ_CP028918_1_2453730_2452324 or NZ_CP028918_1_3376311_3377729 or NZ_CP028918_1_498095_499534 or NZ_CP028918_1_542245_540866 or NZ_CP028918_1_722600_724018
   KEGG R02536; MetaNetX MNXR95743

7. 5-Hydroxytryptamine:oxygen oxidoreductase(deaminating)(flavin-containing), EC 1.4.3.4, 1.4.3.9
   H2O + O2 + Serotonin => H2O2 + NH3 + 5-Hydroxyindoleacetaldehyde  (cytosol)
   KEGG R02908; MetaNetX MNXR95082

8. 4-[(1R)-1-Hydroxy-2-(methylamino)ethyl]-1,2-benzenediol:oxygen oxidoreductase(deaminating)(flavin-containing), EC 1.4.3.4, 1.4.3.9
   H2O + O2 + L-Adrenaline => H2O2 + Methanamine + 3,4-Dihydroxymandelaldehyde  (cytosol)
   KEGG R02919; MetaNetX MNXR107825

9. N-Acetylputrescine:oxygen oxidoreductase(deaminating)(flavin-containing), EC 1.4.3.4, 1.4.3.9
   H2O + O2 + N-Acetylputrescine => H2O2 + NH3 + N4-Acetylaminobutanal  (cytosol)
   KEGG R04025; MetaNetX MNXR95900

10. 4-(2-Aminoethyl)-1,2-benzenediol:oxygen oxidoreductase(deaminating)(flavin-containing), EC 1.4.3.4, 1.4.3.9
   H2O + O2 + Dopamine => H2O2 + NH3 + Protocatechuatealdehyde  (cytosol)
   KEGG R04300; MetaNetX MNXR94989

11. N-Methylhistamine:oxygen oxidoreductase (deaminating) (copper-containing), EC 1.4.3.4, 1.4.3.9
   H2O + O2 + 3-Methylhistamine => H2O2 + NH3 + Methylimidazoleacetaldehyde  (cytosol)
   KEGG R04674; MetaNetX MNXR109037

12. 3-Methoxytyramine:oxygen oxidoreductase (deaminating) (copper-containing), EC 1.4.3.4, 1.4.3.9
   H2O + O2 + 3-Methoxytyramine => H2O2 + NH3 + 3-Methoxy-4-hydroxyphenylacetaldehyde  (cytosol)
   KEGG R04890; MetaNetX MNXR94931

13. L-Normetanephrine:oxygen oxidoreductase (deaminating) (copper-containing), EC 1.4.3.4, 1.4.3.9
   H2O + O2 + L-Normetanephrine => H2O2 + NH3 + 3-Methoxy-4-hydroxyphenylglycolaldehyde  (cytosol)
   KEGG R04893; MetaNetX MNXR109198

14. L-Metanephrine:oxygen oxidoreductase (deaminating) (flavin-containing), EC 1.4.3.4, 1.4.3.9
   H2O + O2 + L-Metanephrine => H2O2 + Methanamine + 3-Methoxy-4-hydroxyphenylglycolaldehyde  (cytosol)
   KEGG R04894; MetaNetX MNXR109199

15. 3-Hydroxykynurenamine:oxygen oxidoreductase(deaminating)(flavin-containing), EC 1.4.3.4, 1.4.3.9
   O2 + 3-Hydroxykynurenamine => H2O2 + NH3 + Quinoline-4,8-diol  (cytosol)
   KEGG R04907; MetaNetX MNXR94907

16. 5-Hydroxykynurenamine:oxygen oxidoreductase(deaminating)(flavin-containing), EC 1.4.3.4, 1.4.3.9
   O2 + 5-Hydroxykynurenamine => H2O2 + NH3 + Quinoline-4,6-diol  (cytosol)

17. didemethylcitalopram:oxygen oxidoreductase(deaminating)(flavin-containing), EC 1.4.3.4, 1.4.3.9
   H2O + O2 + Didemethylcitalopram => H2O2 + NH3 + Citalopram aldehyde  (cytosol)
   KEGG R08348; MetaNetX MNXR97217

18. Citalopram:oxygen oxidoreductase(deaminating)(flavin-containing), EC 1.4.3.4, 1.4.3.9
   H2O + O2 + Citalopram => H2O2 + (CH3)2NH + Citalopram aldehyde  (cytosol)
   KEGG R08346; MetaNetX MNXR111897

19. Demethylcitalopram:oxygen oxidoreductase(deaminating)(flavin-containing), EC 1.4.3.4, 1.4.3.9
   H2O + O2 + Demethylcitalopram => H2O2 + Methanamine + Citalopram aldehyde  (cytosol)
   KEGG R08347; MetaNetX MNXR111898